A KEGG organism pathway
Organism: Corynebacterium auris (Prokaryotes > Bacteria > Actinomycetota > Corynebacterium)
The steps and any description are KEGG's general ones. This genome's genes are matched to them by orthology.
Only part of this genome's gene assignments is listed here.

[Reactions]
  Succinate semialdehyde => Succinate. Succinate semialdehyde + NAD+ + H2O <=> Succinate + NADH + H+ (R00713, EC 1.2.1.16). Catalysed by succinate-semialdehyde dehydrogenase / glutarate-semialdehyde dehydrogenase: gabD1 (CAURIS_01795), gabD2 (CAURIS_03145), gabD3 (CAURIS_03855), sad (CAURIS_07995).
  Succinate semialdehyde => Succinate. Succinate semialdehyde + NADP+ + H2O <=> Succinate + NADPH + H+ (R00714, EC 1.2.1.16, 1.2.1.79). Catalysed by succinate-semialdehyde dehydrogenase / glutarate-semialdehyde dehydrogenase: gabD1, gabD2, gabD3, sad.
  L-Glutamate <=> Ammonia + 2-Oxoglutarate. L-Glutamate + NADP+ + H2O <=> 2-Oxoglutarate + Ammonia + NADPH + H+ (R00248, EC 1.4.1.4). Catalysed by glutamate dehydrogenase (NADP+): gdhA (CAURIS_07235).
  L-Glutamate => L-Glutamine. ATP + L-Glutamate + Ammonia <=> ADP + Orthophosphate + L-Glutamine (R00253, EC 6.3.1.2). Catalysed by glutamine synthetase: glnA1 (CAURIS_07840), glnA2 (CAURIS_07900).
  L-Glutamine => Ammonia + L-Glutamate. L-Glutamine + H2O <=> L-Glutamate + Ammonia (R00256, EC 3.5.1.2, 6.3.5.5). Catalysed by carbamoyl-phosphate synthase large subunit: carB1 (CAURIS_06190); carbamoyl-phosphate synthase small subunit: carA (CAURIS_06195); phosphoribosylformylglycinamidine synthase subunit PurQ / glutaminase: purQ (CAURIS_09295).
  L-Glutamine => Carbamoyl phosphate. 2 ATP + L-Glutamine + HCO3- + H2O <=> 2 ADP + Orthophosphate + L-Glutamate + Carbamoyl phosphate (R00575, EC 6.3.5.5). Catalysed by carbamoyl-phosphate synthase large subunit: carB1; carbamoyl-phosphate synthase small subunit: carA.
  L-Glutamine => D-Glucosamine 6-phosphate. L-Glutamine + D-Fructose 6-phosphate <=> L-Glutamate + D-Glucosamine 6-phosphate (R00768, EC 2.6.1.16). Catalysed by glutamine---fructose-6-phosphate transaminase (isomerizing): glmS (CAURIS_02240).
  L-Glutamine => 5-Phosphoribosylamine. 5-Phosphoribosylamine + Diphosphate + L-Glutamate <=> L-Glutamine + 5-Phospho-alpha-D-ribose 1-diphosphate + H2O (R01072, EC 2.4.2.14). Catalysed by amidophosphoribosyltransferase: purF (CAURIS_09275).
  L-Alanine <=> Pyruvate. L-Alanine + 2-Oxoglutarate <=> Pyruvate + L-Glutamate (R00258, EC 2.6.1.2). Catalysed by alanine-synthesizing transaminase: alaA (CAURIS_10190).
  L-Aspartate => Oxaloacetate. L-Aspartate + H2O + Oxygen <=> Oxaloacetate + Ammonia + Hydrogen peroxide (R00357, EC 1.4.3.16). Catalysed by L-aspartate oxidase: nadB (CAURIS_05025).
  L-Asparagine => L-Aspartate. L-Asparagine + H2O <=> L-Aspartate + Ammonia (R00485, EC 3.5.1.1). Catalysed by L-asparaginase: ansA (CAURIS_07465).
  L-Aspartate => Fumarate. L-Aspartate <=> Fumarate + Ammonia (R00490, EC 4.3.1.1). Catalysed by aspartate ammonia-lyase: aspA (CAURIS_05755).
  L-Aspartate <=> L-Asparagine. ATP + L-Aspartate + L-Glutamine + H2O <=> AMP + Diphosphate + L-Asparagine + L-Glutamate (R00578, EC 6.3.5.4). Catalysed by asparagine synthase (glutamine-hydrolysing): asnB (CAURIS_07675).
  L-Aspartate => N6-(1,2-Dicarboxyethyl)-AMP. GTP + IMP + L-Aspartate <=> GDP + Orthophosphate + N6-(1,2-Dicarboxyethyl)-AMP (R01135, EC 6.3.4.4). Catalysed by adenylosuccinate synthase: purA (CAURIS_09970).
  N6-(1,2-Dicarboxyethyl)-AMP => Fumarate. N6-(1,2-Dicarboxyethyl)-AMP <=> Fumarate + AMP (R01083, EC 4.3.2.2). Catalysed by adenylosuccinate lyase: purB (CAURIS_09345).
  L-Aspartate => N-Carbamoyl-L-aspartate. Carbamoyl phosphate + L-Aspartate <=> Orthophosphate + N-Carbamoyl-L-aspartate (R01397, EC 2.1.3.2). Catalysed by aspartate carbamoyltransferase catalytic subunit: pyrB (CAURIS_06205).
  L-Aspartate => N-(L-Arginino)succinate. ATP + L-Citrulline + L-Aspartate <=> AMP + Diphosphate + N-(L-Arginino)succinate (R01954, EC 6.3.4.5). Catalysed by argininosuccinate synthase: argG (CAURIS_05385).
  N-(L-Arginino)succinate => Fumarate. N-(L-Arginino)succinate <=> Fumarate + L-Arginine (R01086, EC 4.3.2.1). Catalysed by argininosuccinate lyase: argH (CAURIS_05390).

Name of this pathway: Alanine, aspartate and glutamate metabolism - Corynebacterium auris
KEGG pathway caui00250
Class: Metabolism > Amino acid metabolism
